# Polyketide sugar unit biosynthesis - Bacillus safensis
KEGG pathway bsaf00523
Organism: Bacillus safensis (Prokaryotes > Bacteria > Bacilli > Bacillus)
Derived from the reference map by orthology, which does not show that the pathway is active here.
Class: Metabolism > Metabolism of terpenoids and polyketides

## dTDP-L-Rha biosynthesis, Glc-1P => dTDP-L-Rha (module M00793, complete in this genome)
Step 1: D-Glucose 1-phosphate => dTDP-glucose. dTTP + D-Glucose 1-phosphate <=> Diphosphate + dTDP-glucose (R02328, EC 2.7.7.24). Catalysed by glucose-1-phosphate thymidylyltransferase: BSL056_18755.
Step 2: dTDP-glucose => dTDP-4-oxo-6-deoxy-D-glucose. dTDP-glucose <=> dTDP-4-oxo-6-deoxy-D-glucose + H2O (R06513, EC 4.2.1.46). Catalysed by dTDP-glucose 4,6-dehydratase: BSL056_18750.
Step 3: dTDP-4-oxo-6-deoxy-D-glucose <=> dTDP-4-dehydro-beta-L-rhamnose (R06514, EC 5.1.3.13). Catalysed by dTDP-4-dehydrorhamnose 3,5-epimerase: BSL056_18740.
Step 4: dTDP-4-dehydro-beta-L-rhamnose => dTDP-L-rhamnose. dTDP-L-rhamnose + NADP+ <=> dTDP-4-dehydro-beta-L-rhamnose + NADPH + H+ (R02777, EC 1.1.1.133). Catalysed by dTDP-4-dehydrorhamnose reductase: BSL056_18745.

## Modules complete in this genome
* dTDP-L-Rha biosynthesis, Glc-1P => dTDP-L-Rha (M00793)
